4-hydroxyphenylpyruvate biosynthesis

Organism: Miscanthus sinensis
Source: MsinensisCyc enzyme list, placed on PMN pathways by enzyme name (computationally predicted pathway/genome database)

Steps:
1. L-tyrosine + 2-oxoglutarate <=> 3-(4-hydroxyphenyl)pyruvate + L-glutamate (EC 2.6.1.1, 2.6.1.57, 2.6.1.5, 2.6.1.27; TYROSINE-AMINOTRANSFERASE-RXN)
   enzyme: tyrosine aminotransferase, encoded by MisinT106500, Misin08G126900, Misin05G060700, Misin19G021300, Misin10G168300, Misin09G194100, MisinT438500, Misin06G038700

Genes (8): MisinT106500, Misin08G126900, Misin05G060700, Misin19G021300, Misin10G168300, Misin09G194100, MisinT438500, Misin06G038700

Identifier: PWY-5886
Synonyms: 4-hydroxyphenylpyruvic acid biosynthesis
Pathway class: Aromatic Compound Biosynthesis
Part of: superpathway of plastoquinol biosynthesis
Evidence in the reference record: computational

Summary (from the reference record of this pathway):
The conversion of L-tyrosine to 3-(4-hydroxyphenyl)pyruvate by an aminotransferase is a common reaction, found in most organisms. In some organisms it is part of degradative pathways (as in L-tyrosine degradation I) while in others it is part of biosynthetic pathways (as in plastoquinol-9 biosynthesis I). 3-(4-hydroxyphenyl)pyruvate is an central precursor, which is used for the synthesis of primary metabolites such as plastoquinone-9 and vitamin E, both important quinones found in all oxygenic photosynthetic organisms, as well as secondary metabolites, such as rosmarinate.
